# Phytohormone action > auxin > transport > auxin efflux transporter (PILS)

Organism: Utricularia gibba
Source: MapMan bin assignment (PLAZA 5.0)

Genes assigned to this bin (5):
- unitig_0.g2005
- unitig_26.g9846
- unitig_27.g24897
- unitig_32.g11839
- unitig_748.g8690

Identifier: 11.2.4.2
Parent bin: Phytohormone action > auxin > transport
